Organism: Lolium perenne
Source: MapMan bin assignment (PLAZA 5.0)

Genes assigned to this bin (6):
V3.Lp_chr7_0.1G7158 V3.Lp_chr2_0G21436 V3.Lp_chr7_0.1G7162 V3.Lp_chr7_0.1G6996 V3.Lp_chr2_0G21420 V3.Lp_chr3_0G19044

MapMan bin: Secondary metabolism > phenolics > flavonoid biosynthesis > aurones > aureusidin synthase
Identifier: 9.2.2.8.1
Parent bin: Secondary metabolism > phenolics > flavonoid biosynthesis > aurones
